# D-Amino acid metabolism - Penicillium oxalicum
KEGG pathway pou00470
Organism: Penicillium oxalicum (Eukaryotes > Fungi > Ascomycetes > Eurotiomycetes)
The steps and any description are KEGG's general ones. This genome's genes are matched to them by orthology.
Only part of this genome's gene assignments is listed here.
Class: Metabolism > Metabolism of other amino acids

[Reactions]
cis-4-Hydroxy-D-proline => 1-Pyrroline-4-hydroxy-2-carboxylate. cis-4-Hydroxy-D-proline + Oxygen <=> 1-Pyrroline-4-hydroxy-2-carboxylate + Hydrogen peroxide (R04221, EC 1.4.3.3). Catalysed by D-amino-acid oxidase: POX_d05173, POX_d05210, POX_d06014, POX_e07171.
D-Arginine => D-Ornithine. D-Arginine + H2O <=> D-Ornithine + Urea (R02458, EC 3.5.3.10). Catalysed by guanidinobutyrase / D-arginase: POX_c04703, POX_d05435.
D-Ornithine => 5-Amino-2-oxopentanoic acid. D-Ornithine + H2O + Oxygen <=> 5-Amino-2-oxopentanoic acid + Ammonia + Hydrogen peroxide (R02457, EC 1.4.3.3). Catalysed by D-amino-acid oxidase: POX_d05173, POX_d05210, POX_d06014, POX_e07171.
D-Arginine => 5-Guanidino-2-oxopentanoate. D-Arginine + H2O + Oxygen <=> 5-Guanidino-2-oxopentanoate + Ammonia + Hydrogen peroxide (R02923, EC 1.4.3.3). Catalysed by D-amino-acid oxidase: POX_d05173, POX_d05210, POX_d06014, POX_e07171.
D-Proline => 1-Pyrroline-2-carboxylate. D-Proline + Oxygen <=> 1-Pyrroline-2-carboxylate + Hydrogen peroxide (R02894, EC 1.4.3.3). Catalysed by D-amino-acid oxidase: POX_d05173, POX_d05210, POX_d06014, POX_e07171.
